Cobalamine/B12 biosynthesis in Rasiella rasia RR4-40

Genome GCF_011044175.1 (Bacteroidota); 1 of 24 orthologous groups present.

- PduO, Cob(II)alamin adenosyltransferase (COG2096; EC 2.5.1.17): G5B37_RS13825 (WP_164680611.1, 190 aa)
Not found in this genome: CysG (COG0007), CobF (COG2243), CobJ (COG1010), CobM (COG2875), CobK (COG2099), CobL (COG2241), CobL (COG2242), CobH (COG2082), CobB (COG1797), CobN (COG1429), CobT2 (COG4547), BtuR (COG2109), CobQ (COG1492), CbiB (COG1270), CobY (COG2266), CobU (COG2087), CobS (COG0368), CbiK (COG4822), SirB (COG2138), CbiG (COG2073), CbiD (COG1903), CobT (COG2038), CbiZ (COG1865)
